Hexose metabolism in Capsicum baccatum

Class: Carbohydrate metabolism. Proteins placed by automatic annotation (unreviewed entries).

Member: aldose 1-epimerase (EC 5.1.3.3). Genes: CQW23_08420 (A0A2G2X8Z2), CQW23_05559 (A0A2G2XHU7), CQW23_05560 (A0A2G2XHU8), CQW23_05562 (A0A2G2XHV9), CQW23_05561 (A0A2G2XHW6)
  alpha-D-glucose = beta-D-glucose [RHEA:10264]
Member: hexokinase (EC 2.7.1.1). Genes: CQW23_06573 (A0A2G2X3S7)
  a D-hexose + ATP = a D-hexose 6-phosphate + ADP + H(+) [RHEA:22740]
  D-fructose + ATP = D-fructose 6-phosphate + ADP + H(+) [RHEA:16125]
Other members. Genes: CQW23_26406 (A0A2G2VNR0), CQW23_15236 (A0A2G2WLH6), CQW23_11268 (A0A2G2WPG9), CQW23_11581 (A0A2G2WQ49), CQW23_11118 (A0A2G2X1Q0), CQW23_05316 (A0A2G2XH68)
